A KEGG organism pathway
Organism: Yersinia mollaretii (Prokaryotes > Bacteria > Enterobacteria > Yersinia)
The steps and any description are KEGG's general ones. This genome's genes are matched to them by orthology.

Reaction sequence 1
1) D-Glucuronate <=> D-Fructuronate (R01482, EC 5.3.1.12). Catalysed by glucuronate isomerase: uxaC (HRD69_02345).
2) D-Fructuronate <=> D-Mannonate. D-Mannonate + NAD+ <=> D-Fructuronate + NADH + H+ (R02454, EC 1.1.1.57). Catalysed by fructuronate reductase: HRD69_18405.
3) D-Mannonate <=> 2-Dehydro-3-deoxy-D-gluconate. D-Mannonate <=> 2-Dehydro-3-deoxy-D-gluconate + H2O (R05606, EC 4.2.1.8). Catalysed by mannonate dehydratase: uxuA (HRD69_18400).
4) 2-Dehydro-3-deoxy-D-gluconate <=> 2-Dehydro-3-deoxy-6-phospho-D-gluconate. ATP + 2-Dehydro-3-deoxy-D-gluconate <=> ADP + 2-Dehydro-3-deoxy-6-phospho-D-gluconate (R01541, EC 2.7.1.45). Catalysed by 2-dehydro-3-deoxygluconokinase: HRD69_06155.
5) 2-Dehydro-3-deoxy-6-phospho-D-gluconate <=> Pyruvate + D-Glyceraldehyde 3-phosphate. 2-Dehydro-3-deoxy-6-phospho-D-gluconate <=> D-Glyceraldehyde 3-phosphate + Pyruvate (R05605, EC 4.1.2.14). Catalysed by 2-dehydro-3-deoxyphosphogluconate aldolase / (4S)-4-hydroxy-2-oxoglutarate aldolase: HRD69_16540.

Reaction sequence 2
1) D-Galacturonate <=> D-Tagaturonate (R01983, EC 5.3.1.12). Catalysed by glucuronate isomerase: uxaC.
2) D-Tagaturonate => D-Altronate. D-Altronate + NAD+ <=> D-Tagaturonate + NADH + H+ (R02555, EC 1.1.1.58). Catalysed by tagaturonate reductase: HRD69_02340.
3) D-Altronate => 2-Dehydro-3-deoxy-D-gluconate. D-Altronate <=> 2-Dehydro-3-deoxy-D-gluconate + H2O (R01540, EC 4.2.1.7). Catalysed by altronate hydrolase: HRD69_02335.
4) 2-Dehydro-3-deoxy-D-gluconate <=> 2-Dehydro-3-deoxy-6-phospho-D-gluconate. Reaction R01541 (HRD69_06155), as in step 4 of reaction sequence 1.
5) 2-Dehydro-3-deoxy-6-phospho-D-gluconate <=> Pyruvate + D-Glyceraldehyde 3-phosphate. Reaction R05605 (HRD69_16540), as in step 5 of reaction sequence 1.

Further reactions
UDP-glucose <=> UDP-glucuronate. UDP-glucose + H2O + 2 NAD+ <=> UDP-glucuronate + 2 NADH + 2 H+ (R00286, EC 1.1.1.22). Catalysed by UDPglucose 6-dehydrogenase: HRD69_15030.
D-Xylulose <=> D-Xylulose 5-phosphate. ATP + D-Xylulose <=> ADP + D-Xylulose 5-phosphate (R01639, EC 2.7.1.17). Catalysed by xylulokinase: xylB (HRD69_05930).
D-Glucose 1-phosphate => UDP-glucose. UTP + D-Glucose 1-phosphate <=> Diphosphate + UDP-glucose (R00289, EC 2.7.7.9). Catalysed by UTP--glucose-1-phosphate uridylyltransferase: galU (HRD69_12930), galU (HRD69_12935).
D-Xylose <=> D-Xylulose (R01432, EC 5.3.1.5). Catalysed by xylose isomerase: xylA (HRD69_05935).
Pectate => 4-(4-Deoxy-alpha-D-gluc-4-enuronosyl)-D-galacturonate. Pectate <=> 4-(4-Deoxy-alpha-D-gluc-4-enuronosyl)-D-galacturonate + Pectate (R02361, EC 4.2.2.2, 4.2.2.9). Catalysed by pectate lyase: HRD69_05020; pectate disaccharide-lyase: HRD69_14695.
4-(4-Deoxy-alpha-D-gluc-4-enuronosyl)-D-galacturonate => 5-Dehydro-4-deoxy-D-glucuronate. 4-(4-Deoxy-alpha-D-gluc-4-enuronosyl)-D-galacturonate <=> 2 5-Dehydro-4-deoxy-D-glucuronate (R04382, EC 4.2.2.6). Catalysed by oligogalacturonide lyase: ogl (HRD69_14645).
Digalacturonate => 4-Deoxy-L-threo-hex-4-enopyranuronate. Digalacturonate <=> 4-Deoxy-L-threo-hex-4-enopyranuronate + D-Galacturonate (R13198, EC 4.2.2.6). Catalysed by oligogalacturonide lyase: ogl.
4-Deoxy-L-threo-hex-4-enopyranuronate <=> 5-Dehydro-4-deoxy-D-glucuronate (R13196, EC 4.2.99.25). Catalysed by unsaturated pyranuronate lyase: HRD69_14705.
2-Dehydro-3-deoxy-D-gluconate <=> (4S)-4,6-Dihydroxy-2,5-dioxohexanoate. 2-Dehydro-3-deoxy-D-gluconate + NAD+ <=> (4S)-4,6-Dihydroxy-2,5-dioxohexanoate + NADH + H+ (R01542, EC 1.1.1.127). Catalysed by 2-dehydro-3-deoxy-D-gluconate 5-dehydrogenase: kduD (HRD69_14700).
D-Ribulose 5-phosphate <=> D-Xylulose 5-phosphate (R01529, EC 5.1.3.1). Catalysed by ribulose-phosphate 3-epimerase: rpe (HRD69_06615).
D-Ribulose <=> D-Ribulose 5-phosphate. ATP + D-Ribulose <=> ADP + D-Ribulose 5-phosphate (R01526, EC 2.7.1.16, 2.7.1.47). Catalysed by L-ribulokinase: HRD69_15515; D-ribulokinase: HRD69_03330.
L-Arabinose <=> L-Ribulose (R01761, EC 5.3.1.4). Catalysed by L-arabinose isomerase: araA (HRD69_15510).
L-Ribulose <=> L-Ribulose 5-phosphate. ATP + L-Ribulose <=> ADP + L-Ribulose 5-phosphate (R02439, EC 2.7.1.16). Catalysed by L-ribulokinase: HRD69_15515.
L-Ribulose 5-phosphate <=> D-Xylulose 5-phosphate (R05850, EC 5.1.3.4). Catalysed by L-ribulose-5-phosphate 4-epimerase: araD (HRD69_15335).

The pathway described above: Pentose and glucuronate interconversions - Yersinia mollaretii
KEGG pathway ymo00040
Class: Metabolism > Carbohydrate metabolism

Modules complete in this genome
Glucuronate degradation, glucuronate => pyruvate + glyceraldehyde-3P (M00061)
Galacturonate degradation, bacteria, galacturonate => pyruvate + glyceraldehyde-3P (M00631)
